# Multi-process regulation > pyrophosphate homeostasis > plastidial pyrophosphatase

Organism: Marchantia polymorpha
Source: MapMan bin assignment (PLAZA 5.0)

Genes assigned to this bin (1):
- Mapoly0008s0217

Identifier: 27.6.2
Parent bin: Multi-process regulation > pyrophosphate homeostasis
